Pathway: Methane metabolism - Thermochromatium tepidum
KEGG pathway ttp00680
Organism: Thermochromatium tepidum (Prokaryotes > Bacteria > other Gammaproteobacteria > Thermochromatium)
The steps and any description are KEGG's general ones. This genome's genes are matched to them by orthology.
Class: Metabolism > Energy metabolism

Methane is metabolized principally by methanotrophs and methanogens in the global carbon cycle. Methanotrophs consume methane as the only source of carbon, while methanogens produce methane as a metabolic byproduct. Methylotrophs, which are microorganisms that can obtain energy for growth by oxidizing one-carbon compounds, such as methanol and methane, are situated between methanotrophs and methanogens. Methanogens can obtain energy for growth by converting a limited number of substrates to methane under anaerobic conditions. Three types of methanogenic pathways are known: CO2 to methane, methanol to methane, and acetate to methane. Methanogens use 2-mercaptoethanesulfonate (CoM; coenzyme M) as the terminal methyl carrier in methanogenesis and have four enzymes for CoM biosynthesis. Coenzyme B-Coenzyme M heterodisulfide reductase (Hdr), requiring for the final reaction steps of methanogenic pathway, is divided into two types: cytoplasmic HdrABC in most methanogens and membrane-bound HdrED in Methanosarcina species. In methanotrophs and methyltrophs methane is oxidized to form formaldehyde, which is at the diverging point for further oxidation to CO2 for energy source and assimilation for biosynthesis. There are three pathways that convert formaldehyde to C2 or C3 compounds: serine pathway, ribulose monophosphate pathway, and xylulose monophosphate pathway. The first two pathways are found in prokaryotes and the third is found in yeast. As a special case of methylotrophs, various amines can be used as carbon sources in trimethylamine metabolism.

Serine biosynthesis, glycerate-3P => serine (module M00020, complete in this genome):
1) 3-Phospho-D-glycerate => 3-Phosphonooxypyruvate. 3-Phospho-D-glycerate + NAD+ <=> 3-Phosphonooxypyruvate + NADH + H+ (R01513, EC 1.1.1.95). Catalysed by D-3-phosphoglycerate dehydrogenase / 2-oxoglutarate reductase: E6P07_07685.
2) 3-Phosphonooxypyruvate => O-Phospho-L-serine. O-Phospho-L-serine + 2-Oxoglutarate <=> 3-Phosphonooxypyruvate + L-Glutamate (R04173, EC 2.6.1.52). Catalysed by phosphoserine aminotransferase: serC (E6P07_00390), E6P07_05815.
3) O-Phospho-L-serine => L-Serine. O-Phospho-L-serine + H2O <=> L-Serine + Orthophosphate (R00582, EC 3.1.3.3). Catalysed by phosphoserine phosphatase: serB (E6P07_10570).

Formaldehyde assimilation, xylulose monophosphate pathway (module M00344, partly present):
1) Formaldehyde => Glycerone. Reaction R01440. No gene is listed for this step.
2) Glycerone => Glycerone phosphate. Reaction R01011. No gene is listed for this step.
3) Glycerone phosphate <=> D-Fructose 1,6-bisphosphate. D-Fructose 1,6-bisphosphate <=> Glycerone phosphate + D-Glyceraldehyde 3-phosphate (R01068, EC 4.1.2.13). Catalysed by fructose-bisphosphate aldolase, class II: E6P07_01295.
4) D-Fructose 1,6-bisphosphate => D-Fructose 6-phosphate. D-Fructose 1,6-bisphosphate + H2O <=> D-Fructose 6-phosphate + Orthophosphate (R00762, EC 3.1.3.11). Catalysed by fructose-1,6-bisphosphatase I: E6P07_08380.

Further reactions:
- Glycine => L-Serine. 5,10-Methylenetetrahydrofolate + Glycine + H2O <=> Tetrahydrofolate + L-Serine (R00945, EC 2.1.2.1). Catalysed by glycine hydroxymethyltransferase: E6P07_01625.
- D-Glycerate => 2-Phospho-D-glycerate. D-Glycerate + ATP <=> 2-Phospho-D-glycerate + ADP (R08572, EC 2.7.1.165). Catalysed by glycerate 2-kinase: E6P07_08835.
- 2-Phospho-D-glycerate <=> Phosphoenolpyruvate. 2-Phospho-D-glycerate <=> Phosphoenolpyruvate + H2O (R00658, EC 4.2.1.11). Catalysed by enolase 1/2/3: E6P07_12390, E6P07_01075.
- Acetate <=> Acetyl phosphate. ATP + Acetate <=> ADP + Acetyl phosphate (R00315, EC 2.7.2.1). Catalysed by acetate kinase: E6P07_01125.
- Acetyl phosphate <=> Acetyl-CoA. Acetyl-CoA + Orthophosphate <=> CoA + Acetyl phosphate (R00230, EC 2.3.1.8). Catalysed by phosphate acetyltransferase: E6P07_01120.
- Acetate <=> Acetyl-CoA. ATP + Acetate + CoA <=> AMP + Diphosphate + Acetyl-CoA (R00235, EC 6.2.1.1). Catalysed by acetyl-CoA synthetase: acs (E6P07_02740).
- D-Fructose 6-phosphate => D-Fructose 1,6-bisphosphate. ATP + D-Fructose 6-phosphate <=> ADP + D-Fructose 1,6-bisphosphate (R00756, EC 2.7.1.11). Catalysed by ATP-dependent phosphofructokinase / diphosphate-dependent phosphofructokinase: E6P07_11070.
- L-Serine => 5,10-Methylenetetrahydromethanopterin. L-Serine + 5,6,7,8-Tetrahydromethanopterin <=> 5,10-Methylenetetrahydromethanopterin + Glycine + H2O (R09099, EC 2.1.2.1). Catalysed by glycine hydroxymethyltransferase: E6P07_01625.
- 2-Phospho-D-glycerate <=> 3-Phospho-D-glycerate (R01518, EC 5.4.2.12). Catalysed by 2,3-bisphosphoglycerate-independent phosphoglycerate mutase: E6P07_09165.
- Pyruvate => Phosphoenolpyruvate. ATP + Pyruvate + H2O <=> AMP + Phosphoenolpyruvate + Orthophosphate (R00199, EC 2.7.9.2). Catalysed by pyruvate, water dikinase: ppsA (E6P07_11825).

Modules complete in this genome:
- Serine biosynthesis, glycerate-3P => serine (M00020)
